Clusters of the STRING functional association network
Organism: Schizosaccharomyces japonicus yFS275

Cytosolic large ribosomal subunit: SJAG_00384, SJAG_00629, SJAG_00166, SJAG_01565, SJAG_01588, SJAG_02755, SJAG_02840, SJAG_02890, SJAG_02243, SJAG_03122, SJAG_04066
Mixed, incl. Ribosomal_L19e, and Ribosomal_L31e: SJAG_00384, SJAG_01565, SJAG_02755, SJAG_02243, SJAG_04066
Mixed, incl. Ribosomal protein L34e, and Ribosomal protein L5, conserved site: SJAG_00465, SJAG_01853, SJAG_01322, SJAG_02535, SJAG_02207, SJAG_02312
Cytosolic small ribosomal subunit: SJAG_00503, SJAG_00544, rps1, SJAG_01387, SJAG_02870, SJAG_02904, SJAG_02335, SJAG_02340, SJAG_03034, SJAG_03424, SJAG_04029
Mixed, incl. Ribosomal_S19e, and Plectin/S10 domain: SJAG_01387, SJAG_02904, SJAG_02335, SJAG_03034, SJAG_04029
Cytosolic small ribosomal subunit, and Eukaryotic translation initiation factor 2 complex: SJAG_00069, SJAG_00466, SJAG_00523, SJAG_01512, SJAG_01548, SJAG_01609, SJAG_02020, SJAG_01132, SJAG_01296, SJAG_02704, SJAG_02738, SJAG_02477, RPS1, SJAG_03629, SJAG_03859, SJAG_04168, SJAG_04256, SJAG_04342, SJAG_04695, SJAG_04998, SJAG_05003
Formation of the ternary complex, and subsequently, the 43S complex: SJAG_00069, SJAG_00466, SJAG_00523, SJAG_01609, SJAG_02020, SJAG_01132, SJAG_01296, SJAG_02704, SJAG_02738, RPS1, SJAG_03629, SJAG_03859, SJAG_04256, SJAG_04695, SJAG_04998, SJAG_05003
Mixed, incl. Eukaryotic translation initiation factor 2 complex, and Elongation Factor 3, chromodomain-like insertion superfamily: SJAG_00466, SJAG_02020, SJAG_01132, SJAG_01296, SJAG_02704, SJAG_02738, RPS1, SJAG_03629, SJAG_03859, SJAG_05003
Eukaryotic translation initiation factor 2 complex, and Elongation Factor 3, chromodomain-like insertion superfamily: SJAG_00466, SJAG_02704, SJAG_02738, SJAG_03629, SJAG_05003
Preribosome, small subunit precursor, and Cytosolic small ribosomal subunit: SJAG_00306, SJAG_00344, SJAG_00897, SJAG_00955, SJAG_01618, SJAG_01338, SJAG_01366, rps0a, SJAG_03254, SJAG_03539, SJAG_03872, SJAG_04174, SJAG_04457, SJAG_04475, SJAG_04476, SJAG_04672, SJAG_04814, SJAG_05018
Mixed, incl. K homology RNA-binding domain, and Ribosomal protein S10: SJAG_01338, SJAG_01366, SJAG_03539, SJAG_03872, SJAG_04174, SJAG_04457, SJAG_04476, SJAG_04672, SJAG_04814
Mixed, incl. RIO kinase, and Ribonuclease P complex: SJAG_00306, SJAG_00344, SJAG_00897, SJAG_00955, SJAG_01618, rps0a, SJAG_03254, SJAG_04475, SJAG_05018
Mixed, incl. MAP kinase activation, and Regulation of p38MAPK cascade: SJAG_00266, SJAG_00290, SJAG_00304, SJAG_00318, SJAG_00331, SJAG_00390, SJAG_00861, SJAG_00979, SJAG_00993, SJAG_00110, SJAG_01376, SJAG_01402, SJAG_01517, SJAG_01532, SJAG_01567, SJAG_01587, SJAG_01725, SJAG_02000, SJAG_02013, SJAG_02592, SJAG_02877, SJAG_02923, SJAG_02173, SJAG_02183, SJAG_02311, SJAG_02342, SJAG_02387, SJAG_02472, SJAG_03185, SJAG_03263, SJAG_03384, SJAG_03388, SJAG_05304, SJAG_03526, SJAG_03784, SJAG_03844, SJAG_03893, SJAG_03911, SJAG_04036, SJAG_04388, SJAG_04551, SJAG_04761, SJAG_04777, SJAG_04921, SJAG_05033, SJAG_06592
Eukaryotic 43S preinitiation complex: SJAG_00662, SJAG_01643, SJAG_01117, TIF32, TIF34, INT6, SJAG_02390, SJAG_02995, SJAG_03147, TIF35, PRT1, SJAG_04891, SJAG_04900, NIP1
Eukaryotic translation initiation factor 3 complex: SJAG_00662, TIF32, TIF34, INT6, SJAG_02995, SJAG_03147, SJAG_04891, NIP1
Mixed, incl. Regulation of stress-activated MAPK cascade, and MAPK cascade: SJAG_00318, SJAG_00331, SJAG_00390, SJAG_00993, SJAG_01376, SJAG_01402, SJAG_01532, SJAG_01587, SJAG_02000, SJAG_02013, SJAG_02592, SJAG_02877, SJAG_02923, SJAG_02183, SJAG_02342, SJAG_02472, SJAG_03185, SJAG_03263, SJAG_03384, SJAG_05304, SJAG_03784, SJAG_03844, SJAG_03893, SJAG_04388, SJAG_04551, SJAG_04761, SJAG_04777, SJAG_06592
HSF1 activation, and Osmosensory signaling MAPK cascade: SJAG_00318, SJAG_00331, SJAG_00390, SJAG_01402, SJAG_01532, SJAG_01587, SJAG_02877, SJAG_02183, SJAG_02472, SJAG_03384, SJAG_05304, SJAG_03784, SJAG_03844, SJAG_04388, SJAG_04551, SJAG_04777, SJAG_06592
HSF1 activation, and Negative regulation of mitotic cytokinesis: SJAG_00331, SJAG_00390, SJAG_01532, SJAG_02877, SJAG_02472, SJAG_05304, SJAG_03784, SJAG_03844, SJAG_04388, SJAG_04551
Organellar ribosome: SJAG_00086, SJAG_00315, SJAG_00497, SJAG_00513, SJAG_00628, SJAG_00782, SJAG_00799, SJAG_00844, SJAG_00860, SJAG_00889, SJAG_00944, SJAG_01045, SJAG_01413, SJAG_01468, SJAG_01473, SJAG_01478, SJAG_01520, SJAG_01591, SJAG_01719, SJAG_01727, SJAG_01829, SJAG_02067, SJAG_02071, SJAG_05218, SJAG_05221, SJAG_01303, SJAG_02643, SJAG_02762, SJAG_02777, SJAG_02836, SJAG_02856, SJAG_02887, SJAG_02324, SJAG_02359, SJAG_02452, SJAG_05270, SJAG_03040, SJAG_03053, SJAG_03176, SJAG_03192, SJAG_03232, SJAG_03297, SJAG_03459, SJAG_03584, SJAG_03636, SJAG_03649, SJAG_04019, SJAG_05320, SJAG_04164, SJAG_04173, SJAG_04281, SJAG_04378, SJAG_04493, SJAG_04494, SJAG_04689, SJAG_04753, SJAG_04893, SJAG_05573, SJAG_06253
Organellar ribosome: SJAG_00086, SJAG_00315, SJAG_00497, SJAG_00513, SJAG_00628, SJAG_00782, SJAG_00799, SJAG_00844, SJAG_00860, SJAG_01045, SJAG_01413, SJAG_01468, SJAG_01473, SJAG_01478, SJAG_01520, SJAG_01591, SJAG_01719, SJAG_01727, SJAG_01829, SJAG_02071, SJAG_05218, SJAG_05221, SJAG_01303, SJAG_02643, SJAG_02777, SJAG_02836, SJAG_02887, SJAG_02324, SJAG_02359, SJAG_02452, SJAG_05270, SJAG_03040, SJAG_03053, SJAG_03176, SJAG_03192, SJAG_03232, SJAG_03297, SJAG_03459, SJAG_03584, SJAG_03636, SJAG_03649, SJAG_04019, SJAG_05320, SJAG_04173, SJAG_04281, SJAG_04493, SJAG_04494, SJAG_04689, SJAG_04753, SJAG_04893, SJAG_06253
Organellar ribosome: SJAG_00086, SJAG_00315, SJAG_00497, SJAG_00513, SJAG_00628, SJAG_00799, SJAG_00844, SJAG_00860, SJAG_01045, SJAG_01413, SJAG_01468, SJAG_01473, SJAG_01478, SJAG_01520, SJAG_01591, SJAG_01719, SJAG_01727, SJAG_01829, SJAG_02071, SJAG_01303, SJAG_02643, SJAG_02777, SJAG_02836, SJAG_02887, SJAG_02324, SJAG_02359, SJAG_02452, SJAG_05270, SJAG_03040, SJAG_03053, SJAG_03176, SJAG_03192, SJAG_03297, SJAG_03459, SJAG_03584, SJAG_03636, SJAG_03649, SJAG_04019, SJAG_04281, SJAG_04493, SJAG_04494, SJAG_04689, SJAG_04753, SJAG_04893, SJAG_06253
Organellar large ribosomal subunit: SJAG_00086, SJAG_00315, SJAG_00497, SJAG_00799, SJAG_00844, SJAG_01045, SJAG_01413, SJAG_01473, SJAG_01478, SJAG_01591, SJAG_01719, SJAG_01727, SJAG_01829, SJAG_02071, SJAG_01303, SJAG_02836, SJAG_02359, SJAG_03040, SJAG_03176, SJAG_03192, SJAG_03297, SJAG_03459, SJAG_03636, SJAG_03649, SJAG_04019, SJAG_04493, SJAG_04689, SJAG_04893, SJAG_06253
Organellar large ribosomal subunit: SJAG_00844, SJAG_01413, SJAG_01473, SJAG_01591, SJAG_01829, SJAG_02071, SJAG_02836, SJAG_03040, SJAG_03176, SJAG_03192, SJAG_03459, SJAG_03636, SJAG_03649, SJAG_04689
Mixed, incl. Peptidyltransferase activity, and Ribosomal protein L22/L17: SJAG_01413, SJAG_01829, SJAG_03176, SJAG_03192, SJAG_03459, SJAG_04689
Heat shock factor, and Negative regulation of mitotic cytokinesis: SJAG_02877, SJAG_02472, SJAG_05304, SJAG_04388, SJAG_04551
Organellar large ribosomal subunit: SJAG_00844, SJAG_01473, SJAG_01591, SJAG_02071, SJAG_02836, SJAG_03040, SJAG_03636
Organellar large ribosomal subunit: SJAG_00086, SJAG_00497, SJAG_00799, SJAG_01045, SJAG_01727, SJAG_01303, SJAG_03297, SJAG_04019, SJAG_04493, SJAG_04893, SJAG_06253
Mixed, incl. Ribosomal protein L23, and Ribosomal protein L11/L12: SJAG_00799, SJAG_01045, SJAG_03297, SJAG_04893, SJAG_06253
Organellar small ribosomal subunit: SJAG_00513, SJAG_00628, SJAG_00860, SJAG_01468, SJAG_01520, SJAG_02643, SJAG_02777, SJAG_02887, SJAG_02324, SJAG_02452, SJAG_05270, SJAG_03053, SJAG_03584, SJAG_04281, SJAG_04494, SJAG_04753
Organellar small ribosomal subunit: SJAG_00628, SJAG_00860, SJAG_01468, SJAG_01520, SJAG_02777, SJAG_02324, SJAG_02452, SJAG_05270, SJAG_03053, SJAG_03584, SJAG_04753
Organellar small ribosomal subunit: SJAG_00860, SJAG_01468, SJAG_02324, SJAG_02452, SJAG_03053, SJAG_04753
Organellar small ribosomal subunit, and Organellar large ribosomal subunit: SJAG_00889, SJAG_00944, SJAG_02067, SJAG_02762, SJAG_04164, SJAG_04378, SJAG_05573
Mitochondrial translational elongation, and WW domain: SJAG_00675, mef1, tsf1, SJAG_03049, SJAG_03461
7S RNA binding: SJAG_01759, SJAG_01840, SJAG_01282, SJAG_02456, SJAG_03411, SJAG_03684
Mixed, incl. ZC3H15/TMA46 family, C-terminal, and GTP binding protein, second domain: SJAG_00541, SJAG_01715, SJAG_02026, SJAG_02292, SJAG_02331, SJAG_04248, SJAG_04873
Response to zinc ion starvation, and Protein initiator methionine removal: SJAG_00923, SJAG_01042, SJAG_02033, SJAG_02124, SJAG_06636
Small-subunit processome, and DEAD/DEAH box helicase domain: SJAG_00245, SJAG_00294, SJAG_05186, SJAG_05187, SJAG_00538, SJAG_00572, SJAG_00583, SJAG_00657, SJAG_00744, SJAG_00772, SJAG_00798, SJAG_00813, SJAG_00838, SJAG_00879, SJAG_00887, SJAG_00943, utp25, SJAG_00986, SJAG_01476, SJAG_01604, SJAG_01764, NAT10, SJAG_01907, SJAG_02024, SJAG_02025, SJAG_02046, SJAG_05253, SJAG_01169, SJAG_01182, SJAG_01347, SJAG_02608, SJAG_02681, SJAG_02702, nop9, SJAG_02287, SJAG_02300, SJAG_02372, SJAG_02377, SJAG_02499, SJAG_02530, SJAG_03028, SJAG_03077, SJAG_03156, SJAG_03252, SJAG_03410, SJAG_03569, SJAG_03583, SJAG_03617, SJAG_03654, SJAG_03846, SJAG_03897, SJAG_04033, SJAG_04069, SJAG_04224, SJAG_04424, SJAG_04524, SJAG_04838, SJAG_04908, SJAG_04974, rrp36
Small-subunit processome, and ATP-dependent RNA helicase DEAD-box, conserved site: SJAG_00245, SJAG_00294, SJAG_05186, SJAG_05187, SJAG_00538, SJAG_00572, SJAG_00657, SJAG_00744, SJAG_00772, SJAG_00813, SJAG_00838, SJAG_00879, SJAG_00943, utp25, SJAG_00986, SJAG_01476, SJAG_01604, SJAG_01764, NAT10, SJAG_01907, SJAG_02024, SJAG_02025, SJAG_02046, SJAG_01182, SJAG_01347, SJAG_02608, SJAG_02681, SJAG_02702, SJAG_02287, SJAG_02300, SJAG_02372, SJAG_02377, SJAG_02499, SJAG_02530, SJAG_03028, SJAG_03077, SJAG_03156, SJAG_03252, SJAG_03410, SJAG_03569, SJAG_03583, SJAG_03617, SJAG_03654, SJAG_03846, SJAG_03897, SJAG_04033, SJAG_04069, SJAG_04224, SJAG_04424, SJAG_04524, SJAG_04838, SJAG_04908, SJAG_04974, rrp36
Small-subunit processome, and ATP-dependent RNA helicase DEAD-box, conserved site: SJAG_00245, SJAG_00294, SJAG_05186, SJAG_05187, SJAG_00538, SJAG_00572, SJAG_00657, SJAG_00744, SJAG_00772, SJAG_00838, SJAG_00879, SJAG_00943, utp25, SJAG_00986, SJAG_01476, SJAG_01604, SJAG_01764, NAT10, SJAG_01907, SJAG_02024, SJAG_02025, SJAG_02046, SJAG_01182, SJAG_02608, SJAG_02681, SJAG_02702, SJAG_02287, SJAG_02300, SJAG_02372, SJAG_02377, SJAG_02499, SJAG_02530, SJAG_03028, SJAG_03077, SJAG_03156, SJAG_03252, SJAG_03410, SJAG_03569, SJAG_03617, SJAG_03654, SJAG_03846, SJAG_04033, SJAG_04069, SJAG_04224, SJAG_04424, SJAG_04838, SJAG_04908, SJAG_04974, rrp36
Mcs4 RR-MAPKKK complex, and Positive regulation of p38MAPK cascade: SJAG_00318, SJAG_02183, SJAG_03384, SJAG_04777, SJAG_06592
